LPS lipid A biosynthesis in Rosistilla oblonga

Class: Bacterial outer membrane biogenesis. Proteins placed by automatic annotation (unreviewed entries).

Member: UDP-3-O-(3-hydroxymyristoyl)glucosamine N-acyltransferase (EC 2.3.1.191). Genes: lpxD (Mal33_44360, A0A518IZ96)
  a UDP-3-O-[(3R)-3-hydroxyacyl]-alpha-D-glucosamine + a (3R)-hydroxyacyl-[ACP] = a UDP-2-N,3-O-bis[(3R)-3-hydroxyacyl]-alpha-D-glucosamine + holo-[ACP] + H(+) [RHEA:53836]
